# Carbohydrate metabolism > starch metabolism > granule initiation

Organism: Eragrostis curvula
Source: MapMan bin assignment (PLAZA 5.0)

Carbohydrate metabolism > starch metabolism > granule initiation > initiation factor (PTST2) (1):
EJB05_05147

Carbohydrate metabolism > starch metabolism > granule initiation > initiation factor (MRC/PII1) (2):
EJB05_52534 EJB05_54529

Carbohydrate metabolism > starch metabolism > granule initiation > initiation factor (MFP1) (3):
EJB05_31142, EJB05_33188, EJB05_33194

Identifier: 3.2.1
Parent bin: Carbohydrate metabolism > starch metabolism
Child terms with annotated genes: Carbohydrate metabolism > starch metabolism > granule initiation > initiation factor (PTST2) (1); Carbohydrate metabolism > starch metabolism > granule initiation > initiation factor (MRC/PII1) (2); Carbohydrate metabolism > starch metabolism > granule initiation > initiation factor (MFP1) (3)
